A KEGG organism pathway
Organism: Nicotiana tomentosiformis (Eukaryotes > Plants > Eudicots > Nightshade family)
Genes are placed on KEGG's reference pathway by orthology. The organism may not use every step.

## Genes
  104092013: uncharacterized protein LOC104092013 [K07456]
  104104081: single-stranded DNA-binding protein, mitochondrial [K03111]
  104093919: DNA mismatch repair protein PMS1 isoform X1 [K10858]
  104100372: DNA mismatch repair protein MLH1 [K08734]
  104119443: DNA mismatch repair protein MSH7 isoform X1 [K08737]
  104093899: DNA mismatch repair protein MSH6 [K08737]
  104117972: DNA mismatch repair protein MSH2 [K08735]
  104091927: DNA mismatch repair protein MSH3 isoform X1 [K08736]
  104100730: DNA mismatch repair protein MLH3 [K08739]
  104117534: replication factor C subunit 1 isoform X1 [K10754]
  104113043: replication factor C subunit 2 [K10755]
  104111958: replication factor C subunit 2 isoform X1 [K10755]
  104114963: replication factor C subunit 3-like [K10756]
  104108326: replication factor C subunit 3 [K10756]
  104119873: replication factor C subunit 3 [K10756]
  104119129: replication factor C subunit 3-like [K10756]
  104115362: uncharacterized protein LOC104115362 [K10756]
  104119087: uncharacterized protein LOC104119087 [K10756]
  104115294: proliferating cell nuclear antigen [K04802]
  104095653: exonuclease 1 isoform X1 [K10746; EC 3.1.-.-]
  104099218: exonuclease 1 isoform X1 [K10746; EC 3.1.-.-]
  104108817: replication protein A 70 kDa DNA-binding subunit A isoform X1 [K07466]
  104112738: replication protein A 70 kDa DNA-binding subunit A-like [K07466]
  104091413: replication protein A 70 kDa DNA-binding subunit B [K07466]
  104086778: replication protein A 32 kDa subunit B-like isoform X1 [K10739]
  104100873: replication protein A 32 kDa subunit A-like [K10739]
  104089408: replication protein A 14 kDa subunit B-like [K10740]
  104085126: replication protein A 14 kDa subunit B-like [K10740]
  104089413: DNA polymerase delta catalytic subunit [K02327; EC 2.7.7.7]
  104110908: DNA polymerase delta small subunit isoform X1 [K02328]
  104120725: uncharacterized protein LOC104120725 isoform X1 [K03504]
  104102128: uncharacterized protein LOC104102128 [K03505]
  104101704: uncharacterized protein LOC104101704 [K03505]
  104086304: DNA ligase 1 [K10747; EC 6.5.1.1, 6.5.1.6, 6.5.1.7]

This pathway is Mismatch repair - Nicotiana tomentosiformis.
KEGG pathway nto03430
Class: Genetic Information Processing > Replication and repair
